Pathway: Novobiocin biosynthesis - Campylobacter hepaticus
KEGG pathway chw00401
Organism: Campylobacter hepaticus (Prokaryotes > Bacteria > Campylobacterota > Campylobacter)
The steps and any description are KEGG's general ones. This genome's genes are matched to them by orthology.
Only part of this genome's gene assignments is listed here.
Class: Metabolism > Biosynthesis of other secondary metabolites

## Reactions
  L-Tyrosine <=> 3-(4-Hydroxyphenyl)pyruvate. L-Tyrosine + 2-Oxoglutarate <=> 3-(4-Hydroxyphenyl)pyruvate + L-Glutamate (R00734, EC 2.6.1.1). Catalysed by aspartate aminotransferase: A2J15_002925.
